L-methionine biosynthesis via salvage pathway in Clostridium manihotivorum

Class: Amino-acid biosynthesis. Proteins placed by automatic annotation (unreviewed entries).

Other members. Genes: C1I91_00295 (A0A410DMH9), C1I91_12190 (A0A410DTC4)
